# Novobiocin biosynthesis - Xanthomonas citri subsp. citri 306
KEGG pathway xac00401
Organism: Xanthomonas citri subsp. citri 306 (Prokaryotes > Bacteria > other Gammaproteobacteria > Xanthomonas)
Projected from a reference pathway through KEGG orthologs, so not all of it need apply to this organism.
Class: Metabolism > Biosynthesis of other secondary metabolites

Reactions
  L-Tyrosine <=> 3-(4-Hydroxyphenyl)pyruvate. L-Tyrosine + 2-Oxoglutarate <=> 3-(4-Hydroxyphenyl)pyruvate + L-Glutamate (R00734, EC 2.6.1.57, 2.6.1.9). Catalysed by histidinol-phosphate aminotransferase: hisC (XAC1626), hisC (XAC1830), hisC (XAC3423); aromatic-amino-acid transaminase: tyrB (XAC0125).
  Prephenate => 3-(4-Hydroxyphenyl)pyruvate. Prephenate + NAD+ <=> 3-(4-Hydroxyphenyl)pyruvate + CO2 + NADH + H+ (R01728, EC 1.3.1.12). Catalysed by prephenate dehydrogenase: tyrA (XAC1525).
